Pathway: Lysine degradation - Anaerotruncus colihominis
KEGG pathway acol00310
Organism: Anaerotruncus colihominis (Prokaryotes > Bacteria > Clostridia > Anaerotruncus)
Projected from a reference pathway through KEGG orthologs, so not all of it need apply to this organism.
Class: Metabolism > Amino acid metabolism

## Reactions
* Acetoacetyl-CoA => Acetyl-CoA. 2 Acetyl-CoA <=> CoA + Acetoacetyl-CoA (R00238, EC 2.3.1.9). Catalysed by acetyl-CoA C-acetyltransferase: K5I23_14110.
* L-Lysine <=> D-Lysine (R00460, EC 5.1.1.10). Catalysed by amino-acid racemase: K5I23_14165.
* Enzyme N6-(dihydrolipoyl)lysine => Enzyme N6-(lipoyl)lysine. Enzyme N6-(dihydrolipoyl)lysine + NAD+ <=> Enzyme N6-(lipoyl)lysine + NADH + H+ (R07618, EC 1.8.1.4). Catalysed by dihydrolipoyl dehydrogenase: lpdA (K5I23_04160).
